Lipid metabolism > glycerolipid biosynthesis > phosphatidylethanolamine > mitochondrial phosphatidylserine decarboxylation pathway > membrane juxtaposition-dependent route > MICOS complex > component DGS1
Elaeis guineensis, MapMan bin assignment (PLAZA 5.0)

Identifier: 5.2.4.3.2.1.3
Parent bin: Lipid metabolism > glycerolipid biosynthesis > phosphatidylethanolamine > mitochondrial phosphatidylserine decarboxylation pathway > membrane juxtaposition-dependent route > MICOS complex

Genes assigned to this bin (3):
- p5.00_sc00189_p0021
- p5.00_sc00324_p0009
- p5.00_sc00324_p0008
